Organism: Castanea mollissima
Source: PlantRegMap (part 2 of 2)

Genes with the motif in their promoter, continued:
g22227, maker-scaffold16890-augustus-gene-0.1, g47469, g16468, maker-scaffold01985-augustus-gene-0.16, maker-scaffold03703-augustus-gene-0.17, g42181, g9776, g34847, g67646, maker-scaffold18933-augustus-gene-0.4, g41160, maker-scaffold01069-snap-gene-0.37, g6133, g56088, g14853, g39739, g25926, snap_masked-scaffold07317-abinit-gene-0.10, g41680, g7788, maker-scaffold10802-augustus-gene-0.9, g42480, g23837, snap_masked-scaffold15841-abinit-gene-0.1,
g17886, g16296, augustus_masked-scaffold00204-abinit-gene-0.0, g26982, augustus_masked-scaffold01082-abinit-gene-0.9, maker-scaffold06178-augustus-gene-0.9, augustus_masked-scaffold05201-abinit-gene-0.0, g58055, maker-scaffold05509-snap-gene-0.14, g27285, snap_masked-scaffold01386-abinit-gene-0.32, g20976, g61702, maker-scaffold29273-snap-gene-0.6, maker-scaffold02043-augustus-gene-0.25, g60995, g68469, maker-scaffold02695-augustus-gene-0.27, g35187, maker-scaffold15429-snap-gene-0.5, g40309, g15089, g24819, g67766, g16452,
g25071, augustus_masked-scaffold16195-abinit-gene-0.0, g60854, g3979, g25770, g27434, g56925, g51180, g54459, g1680, maker-scaffold01699-snap-gene-0.21, g20796, g32852, g2773, g7024, maker-scaffold04451-augustus-gene-0.16, g29694, g21572, g71327, maker-scaffold41162-augustus-gene-0.0, g42167, g36547, g53165, g62485, augustus_masked-scaffold41229-abinit-gene-0.0,
g13335, g55265, augustus_masked-scaffold03700-abinit-gene-0.5, g63311, maker-scaffold03712-snap-gene-0.20, g5235, snap_masked-scaffold09394-abinit-gene-0.9, g25638, g44566, g55791, g68337, maker-scaffold00361-snap-gene-1.13, g56961, g75823, g62173, augustus_masked-scaffold09813-abinit-gene-0.0, g34066, maker-scaffold13121-snap-gene-0.5, g50389, g69960, g43713, g65723, g58189, g24932, maker-scaffold02134-snap-gene-0.23,
snap_masked-scaffold04285-abinit-gene-0.11, g37782, g59627, g33920, augustus_masked-scaffold09971-abinit-gene-0.2, g11444, g51875, g66282, g39288, g26645, g26097, maker-scaffold02564-augustus-gene-0.12, g38819, g50187, g13076, g68083, snap_masked-scaffold02963-abinit-gene-0.8, g22853, g68474, maker-scaffold04624-snap-gene-0.22, augustus_masked-scaffold15735-abinit-gene-0.0, g42974, augustus_masked-scaffold12148-abinit-gene-0.2, g68081, g72951,
g53865, maker-scaffold04603-augustus-gene-0.23, g16843, augustus_masked-scaffold05201-abinit-gene-0.4, g74562, g58332, g8790, maker-scaffold02959-augustus-gene-0.14, g44333, g49489, g67146, g36522, augustus_masked-scaffold05003-abinit-gene-0.3, g54898, g18379, g76006, g55536, maker-scaffold01341-snap-gene-0.45, g51707, maker-scaffold08593-snap-gene-0.13, g78485, maker-scaffold03764-augustus-gene-0.7, g2247, maker-scaffold10263-snap-gene-0.5, g3516,
g62955, augustus_masked-scaffold28803-abinit-gene-0.0, g70403, g72142, g4085, maker-scaffold00011-snap-gene-1.37, maker-scaffold06090-augustus-gene-0.13, g8580, g46709, maker-scaffold01292-snap-gene-0.35, g14792, g9787, g36523, g63180, maker-scaffold11028-augustus-gene-0.5, g38537, g27747, g38073, g29693, maker-scaffold01982-snap-gene-0.23, augustus_masked-scaffold03319-abinit-gene-0.1, g53304, g52083, g56657, g56570,
g12911, g19410, maker-scaffold02714-augustus-gene-0.27, g67367, augustus_masked-scaffold00365-abinit-gene-1.2, g1738, g55090, g29057, g28528, maker-scaffold08837-snap-gene-0.12, maker-scaffold01220-snap-gene-0.26, g53392, maker-scaffold00870-augustus-gene-0.30, maker-scaffold06384-snap-gene-0.18, g4226, maker-scaffold14358-snap-gene-0.5, g61493, snap_masked-scaffold06776-abinit-gene-0.7, g32424, maker-scaffold01127-augustus-gene-0.45, g32905, g41140, g18459, g5440, g26729,
augustus_masked-scaffold01772-abinit-gene-0.0, maker-scaffold02212-augustus-gene-0.21, g60, g1624, g10067, g57124, g34530, g6424, g9479, g17533, g15503, g36504, maker-scaffold07623-augustus-gene-0.8, g37803, augustus_masked-scaffold00902-abinit-gene-0.15, g517, g45427, g23428, maker-scaffold03719-snap-gene-0.19, g25446, g60586, g24056, g282, g59542, maker-scaffold06575-augustus-gene-0.9,
g4740, g70635, g57323, g43589, maker-scaffold01387-snap-gene-0.34, g10501, maker-scaffold08237-snap-gene-0.16, g42093, g45771, g22597, g58950, g51376, g15686, maker-scaffold18072-snap-gene-0.3, maker-scaffold00724-snap-gene-0.46, g3492, maker-scaffold07994-snap-gene-0.17, g62578, g13532, maker-scaffold20195-snap-gene-0.6, g35132, g18195, maker-scaffold00355-augustus-gene-0.31, g31253, maker-scaffold07317-snap-gene-0.23,
g70527, snap_masked-scaffold22892-abinit-gene-0.1, augustus_masked-scaffold24353-abinit-gene-0.0, g14210, augustus_masked-scaffold04736-abinit-gene-0.0, snap_masked-scaffold00394-abinit-gene-0.18, maker-scaffold04673-snap-gene-0.17, g25564, maker-scaffold17352-augustus-gene-0.7, g16565, g49230, g64210, g63315, g3269, augustus_masked-scaffold20719-abinit-gene-0.0, g46967, g36959, g51198, g63418, maker-scaffold05392-snap-gene-0.12, maker-scaffold19095-augustus-gene-0.8, g17641, maker-scaffold02346-augustus-gene-0.18, g14908, g10863,
g77364, g19241, maker-scaffold01741-augustus-gene-0.21, g69978, g22233, augustus_masked-scaffold03497-abinit-gene-0.4, g47841, g15471, augustus_masked-scaffold00274-abinit-gene-0.2, g67804, g43234, g64182, g63124, augustus_masked-scaffold08090-abinit-gene-0.1, maker-scaffold10749-augustus-gene-0.5, g12482, g70540, g3334, augustus_masked-scaffold00562-abinit-gene-0.3, g17551, g12861, snap_masked-scaffold11074-abinit-gene-0.6, g45942, g4484, g63282,
g45660, g33939, g2252, g70805, g24255, g20003, maker-scaffold01894-snap-gene-0.18, augustus_masked-scaffold09694-abinit-gene-0.2, g26702, g49104, snap_masked-scaffold00839-abinit-gene-0.32, g23589, maker-scaffold14831-augustus-gene-0.7, g36104, maker-scaffold00573-augustus-gene-1.8, g12868, snap_masked-scaffold23433-abinit-gene-0.3, g21650, g41866, g33965, augustus_masked-scaffold16702-abinit-gene-0.1, g60590, g39074, g22476, maker-scaffold38392-augustus-gene-0.2,
g61787, maker-scaffold05435-snap-gene-0.20, augustus_masked-scaffold01608-abinit-gene-0.4, g13956, snap_masked-scaffold00936-abinit-gene-0.34, g2727, g42258, g68502, augustus_masked-scaffold28545-abinit-gene-0.1, g31635, g64539, g37918, g2437, g41623, maker-scaffold03576-augustus-gene-0.14, augustus_masked-scaffold06103-abinit-gene-0.0, g49992, g57437, g72797, g53723, maker-scaffold00069-augustus-gene-0.32, maker-scaffold08359-snap-gene-0.7, maker-scaffold05333-snap-gene-0.24, g10167, maker-scaffold09125-augustus-gene-0.12,
g22218, g22861, maker-scaffold02051-augustus-gene-0.10, maker-scaffold02305-augustus-gene-0.36, g6301, g22907, augustus_masked-scaffold00485-abinit-gene-0.10, g53933, g25787, g37125, g67981, g38822, g2402, maker-scaffold01279-snap-gene-0.43, g10353, augustus_masked-scaffold29182-abinit-gene-0.0, g43158, augustus_masked-scaffold09883-abinit-gene-0.1, g11050, maker-scaffold04013-snap-gene-0.29, g57739, g10855, g38733, g23851, g61435,
maker-scaffold05781-snap-gene-0.18, maker-scaffold01606-snap-gene-0.30, g16693, g49227, maker-scaffold08917-snap-gene-0.10, g63933, g67252, g5658, maker-scaffold05080-augustus-gene-0.12, g34756, g66365, g62790, g42113, g14388, g67978, g42263, augustus_masked-scaffold00390-abinit-gene-0.0, g49083, g27156, g74952, g57681, g6567, g29037, g30490, g77388,
g46105, g60521, g4281, g46947, g47086, g2093, g78637, g415, g70454, g31598, g35208, g22997, g7299, maker-scaffold02719-augustus-gene-0.24, g32180, g10922, g821, g13942, augustus_masked-scaffold01447-abinit-gene-0.6, g22681, g51419, g6808, g50228, g22363, g1659,
augustus_masked-scaffold06099-abinit-gene-0.4, g42982, augustus_masked-scaffold01701-abinit-gene-0.2, g8723, maker-scaffold07377-snap-gene-0.16, maker-scaffold18753-snap-gene-0.7, g19340, g37214, g57919, g65398, maker-scaffold06235-augustus-gene-0.8, g39465, g54874, maker-scaffold20060-augustus-gene-0.7, g29090, g46202, g44833, g9993, g54032, maker-scaffold00026-snap-gene-1.41, g58482, g21053, maker-scaffold01847-augustus-gene-0.20, g20474, g71679,
g41566, g22273, g39110, augustus_masked-scaffold08504-abinit-gene-0.3, maker-scaffold00890-augustus-gene-0.32, g37758, maker-scaffold14798-snap-gene-0.4, g70723, g12291, g63770, maker-scaffold00972-augustus-gene-0.33, snap_masked-scaffold00409-abinit-gene-0.17, maker-scaffold08900-snap-gene-0.20, maker-scaffold01448-snap-gene-0.26, g18374, g55959, maker-scaffold06224-snap-gene-0.15, g26534, g19057, g34980, augustus_masked-scaffold05131-abinit-gene-0.4, g11075, g12429, g42203, g49300,
g53710, g6575, maker-scaffold09703-augustus-gene-0.4, g17351, g4649, maker-scaffold05359-augustus-gene-0.19, g56702, g67728, g11554, g26829, g22633, g58727, g37199, augustus_masked-scaffold05607-abinit-gene-0.0, g4591, g15650, g42176, g55645, g63777, g68941, maker-scaffold30613-snap-gene-0.4, g18102, g499, g4792, maker-scaffold00753-snap-gene-0.45,
g5204, g44269, g74138, g12875, g45422, maker-scaffold19354-snap-gene-0.4, augustus_masked-scaffold14461-abinit-gene-0.1, g32161, g71539, g67502, g9202, g22964, g42602, g33468, maker-scaffold22384-snap-gene-0.5, maker-scaffold25766-augustus-gene-0.4, g35176, snap_masked-scaffold12984-abinit-gene-0.4, g11423, g78354, g60471, maker-scaffold01118-snap-gene-0.43, g8965, g61686, g49387,
g15317, augustus_masked-scaffold35198-abinit-gene-0.0, g7548, g19062, g9958, g1551, g78583, maker-scaffold08638-snap-gene-0.12, g67582, g27343, g21245, g16948, g32368, g39355, g53269, g1689, g2560, g53604, g51913, g32706, snap_masked-scaffold04125-abinit-gene-0.9, g72123, g10258, g58283, g5771,
snap_masked-scaffold04846-abinit-gene-0.22, g22800, g9308, g31843, g61576, g25935, g48919, augustus_masked-scaffold28644-abinit-gene-0.0, maker-scaffold00692-snap-gene-0.37, g71869, augustus_masked-scaffold19861-abinit-gene-0.1, snap_masked-scaffold09814-abinit-gene-0.6, g69832, g23429, maker-scaffold01127-snap-gene-0.50, g42818, g61132, augustus_masked-scaffold03791-abinit-gene-0.2, snap_masked-scaffold00001-abinit-gene-1.37, maker-scaffold40859-snap-gene-0.6, g21514, augustus_masked-scaffold12322-abinit-gene-0.3, g37561, g78996, maker-scaffold09704-augustus-gene-0.7,
g63247, g7301, maker-scaffold01221-augustus-gene-0.25, g17041, g75216, g16970, g79927, g28059, g42373, g56960, g67283, g20726, maker-scaffold00441-augustus-gene-0.39, g23830, g22548, g68491, maker-scaffold26623-snap-gene-0.4, g8789, augustus_masked-scaffold33579-abinit-gene-0.0, g45821, maker-scaffold05944-augustus-gene-0.25, g3345, g76339, g63386, maker-scaffold00193-augustus-gene-0.38,
g44812, g33968, maker-scaffold02911-augustus-gene-0.16, g3278, g34915, g53461, augustus_masked-scaffold35198-abinit-gene-0.1, g42767, g69827, g63810, maker-scaffold09910-snap-gene-0.13, g9687, g47329, g75667, g4728, g51812, g44747, g20412, g27584, maker-scaffold00418-augustus-gene-0.45, g5578, maker-scaffold10590-snap-gene-0.5, g8450, maker-scaffold07422-augustus-gene-0.10, g24842,
g63460, g38804, augustus_masked-scaffold01441-abinit-gene-0.10, g68076, g51199, maker-scaffold21242-augustus-gene-0.5, g40812, g70906, g74666, augustus_masked-scaffold01467-abinit-gene-0.17, g46210, snap_masked-scaffold08780-abinit-gene-0.4, g73237, maker-scaffold01945-snap-gene-0.34, g60277, maker-scaffold01897-augustus-gene-0.18, snap_masked-scaffold05527-abinit-gene-0.10, g36247, g35841, g12113, g50966, g63554, g50090, g36545, g55790,
g71819, g74767, g38992, maker-scaffold01255-snap-gene-0.32, g41008, g63047, maker-scaffold02041-augustus-gene-0.36, g30692, g23345, g3745, g7629, maker-scaffold02089-snap-gene-0.42, g43634, maker-scaffold00871-augustus-gene-0.32, g56985, g39786, maker-scaffold07072-snap-gene-0.12, g25458, g9335, maker-scaffold00691-snap-gene-0.27, maker-scaffold02673-augustus-gene-0.21, g23265, g43668, g62885, g25650,
g2543, g10686, augustus_masked-scaffold06296-abinit-gene-0.5, maker-scaffold00016-snap-gene-1.29, g3640, g22179, g26036, g71573, augustus_masked-scaffold03121-abinit-gene-0.10, g46833, g3289, g15694, augustus_masked-scaffold09157-abinit-gene-0.2, g13661, g47528, maker-scaffold31207-snap-gene-0.4, augustus_masked-scaffold10578-abinit-gene-0.2, g40928, maker-scaffold07220-snap-gene-0.13, g49362, g4486, g20674, g20377, snap_masked-scaffold12322-abinit-gene-0.5, g9225,
augustus_masked-scaffold02362-abinit-gene-0.3, g46325, g27631, g75431, g46069, g73992, maker-scaffold04396-augustus-gene-0.17, g31899, augustus_masked-scaffold05288-abinit-gene-0.0, maker-scaffold26819-snap-gene-0.6, g44, g45858, g3257, g26808, g69199, g70646, g61583, g62747, g20306, g50250, g64018, g68716, maker-scaffold05501-snap-gene-0.14, g9791, g61071,
g7591, maker-scaffold00355-augustus-gene-0.29, g33921, g60949, augustus_masked-scaffold13577-abinit-gene-0.0, maker-scaffold01286-augustus-gene-0.16, g11289, g21286, g6566, g13093, g55404, augustus_masked-scaffold20663-abinit-gene-0.0, g55821, g19612, g6827, g44923, g58990, g38810, g59169, g42626, g1691, g24944, maker-scaffold20026-augustus-gene-0.2, g26522, augustus_masked-scaffold07148-abinit-gene-0.0,
g49516, g516, g7992, g10402, maker-scaffold05654-snap-gene-0.14, g7093, g27650, g45918, g13927, g29418, g45151, snap_masked-scaffold17973-abinit-gene-0.3, g50689, snap_masked-scaffold11074-abinit-gene-0.9, g42215, g33322, g62822, maker-scaffold10510-snap-gene-0.8, g659, g65812, maker-scaffold00484-snap-gene-0.38, g19636, augustus_masked-scaffold20071-abinit-gene-0.1, g53305, g73336,
augustus_masked-scaffold33861-abinit-gene-0.0, g28200, maker-scaffold05636-augustus-gene-0.11, g73095, g19234, g35558, augustus_masked-scaffold09370-abinit-gene-0.3, g40588, g15873, g52925, g53058, maker-scaffold00845-augustus-gene-0.34, maker-scaffold01149-augustus-gene-0.49, augustus_masked-scaffold05912-abinit-gene-0.3, g52812, g32231, g15701, g9465, maker-scaffold01941-snap-gene-0.29, g50111, g15049, g56138, g38616, snap_masked-scaffold28267-abinit-gene-0.1, g61438,
g7025, maker-scaffold14174-augustus-gene-0.4, g72388, maker-scaffold03266-snap-gene-0.20, augustus_masked-scaffold02423-abinit-gene-0.4, g76238, g44414, snap_masked-scaffold00453-abinit-gene-1.2, maker-scaffold20063-augustus-gene-0.3, g12537, g28427, g69979, g49771, g32529, g56369, g23084, g77287, g22291, g54713, g51258, maker-scaffold09957-snap-gene-0.27, g17386, g21224, g42518, g7192,
g26556, maker-scaffold00093-augustus-gene-0.48, g32294, g66325, g59926, g57407, g25447, maker-scaffold14061-snap-gene-0.3, maker-scaffold01036-augustus-gene-0.35, g21816, g58820, augustus_masked-scaffold02659-abinit-gene-0.7, g1300, g27696, g61811, augustus_masked-scaffold09084-abinit-gene-0.1, g23143, g23310, g74274, augustus_masked-scaffold06884-abinit-gene-0.3, snap_masked-scaffold00245-abinit-gene-1.19, snap_masked-scaffold07236-abinit-gene-0.5, g61632, g49492, augustus_masked-scaffold00107-abinit-gene-0.1,
augustus_masked-scaffold24330-abinit-gene-0.1, g4757, g23833, g42453, g59372, augustus_masked-scaffold11320-abinit-gene-0.4, maker-scaffold01448-augustus-gene-0.24, g6730, g44720, g4153, augustus_masked-scaffold05406-abinit-gene-0.9, g36166, g63718, maker-scaffold02137-augustus-gene-0.19, g61607, g26492, g29958, g61587, g11792, augustus_masked-scaffold00538-abinit-gene-0.3, g5660, g30382, g50258, g39635, g38122,
snap_masked-scaffold02726-abinit-gene-0.13, g22638, g41493, maker-scaffold02319-augustus-gene-0.29, g13746, g74549, g31884, g22513, g4725, g5493, maker-scaffold02042-augustus-gene-0.20, g34691, g8157, g79341, g7528, g43955, g30506, g68904, maker-scaffold03621-snap-gene-0.31, g12502, maker-scaffold01425-snap-gene-0.51, g31340, augustus_masked-scaffold22538-abinit-gene-0.0, g61197, g59776,
g20743, snap_masked-scaffold06931-abinit-gene-0.4, g60285, maker-scaffold27772-augustus-gene-0.0, maker-scaffold05936-snap-gene-0.18, g28930, g50186, g43879, g43654, maker-scaffold08577-augustus-gene-0.12, maker-scaffold06215-snap-gene-0.16, g17515, g60483, g52667, g39764, maker-scaffold00733-augustus-gene-0.49, maker-scaffold12960-augustus-gene-0.8, g36, augustus_masked-scaffold00764-abinit-gene-0.7, g56349, g63308, maker-scaffold04383-snap-gene-0.13, g13193, maker-scaffold01761-augustus-gene-0.27, g70574,
g77576, g38348, g172, g24739, g49801, maker-scaffold14160-augustus-gene-0.4, augustus_masked-scaffold00625-abinit-gene-0.13, maker-scaffold13594-augustus-gene-0.7, g49126, g21165, g62599, g836, maker-scaffold03053-snap-gene-0.14, g42779, g22470, g52150, g14284, g39393, g60582, g18769, augustus_masked-scaffold22434-abinit-gene-0.0, g19239, g35554, g50069, g73593,
g6976, g11394, g65691, g21789, g55230, g18624, g35886, g3087, g17552, g19172, g20452, g56389, g6755, g4736, g16506, g67363, g71067, g46423, g13340, g41460, g14903, g17705, g26030, g49842, snap_masked-scaffold16229-abinit-gene-0.1,
g17832, maker-scaffold09955-snap-gene-0.9, g23656, g20289, augustus_masked-scaffold01349-abinit-gene-0.9, g23778, g24076, snap_masked-scaffold06152-abinit-gene-0.13, g18199, g37267, augustus_masked-scaffold12919-abinit-gene-0.1, g18756, maker-scaffold08826-snap-gene-0.16, g5770, maker-scaffold06997-snap-gene-0.15, maker-scaffold05802-augustus-gene-0.12, g31546, augustus_masked-scaffold04879-abinit-gene-0.4, g65231, g14371, g3088, g80235, g4668, maker-scaffold01502-snap-gene-0.34, g49514,
g39809, g45463, g56998, augustus_masked-scaffold05591-abinit-gene-0.5, snap_masked-scaffold09165-abinit-gene-0.13, g39654, maker-scaffold08721-snap-gene-0.13, g57557, augustus_masked-scaffold01349-abinit-gene-0.6, maker-scaffold01666-snap-gene-0.26, g51294, g11542, g46401, g19069, g22651, g52811, g11981, g39579, g13851, maker-scaffold01660-snap-gene-0.28, g29666, g60860, augustus_masked-scaffold19573-abinit-gene-0.0, g26589, g43663,
g35884, g74896, g26518, g61748, g52797, g76052, maker-scaffold13618-snap-gene-0.4, g2066, g24755, g19690, g12487, g6716, augustus_masked-scaffold03363-abinit-gene-0.4, g59872, g33237, maker-scaffold01335-augustus-gene-0.53, g4149, g12750, g57944, g1299, g18840, maker-scaffold09292-augustus-gene-0.5, g23708, g19547, maker-scaffold06209-snap-gene-0.16,
g7202, g51621, g47402, augustus_masked-scaffold04905-abinit-gene-0.3, g12667, g4806, g23200, snap_masked-scaffold04368-abinit-gene-0.10, g55330, g60217, g19980, g26429, g3748, g69958, g14909, g43824, augustus_masked-scaffold02401-abinit-gene-0.0, g47663, g19244, g29624, g72678, g64927, g68559, maker-scaffold01354-snap-gene-0.47, g53606,
g72246, g72353, g71063, g32941, g15038, g25517, maker-scaffold08816-snap-gene-0.14, g38009, maker-scaffold25550-snap-gene-0.2, maker-scaffold00704-snap-gene-0.43, maker-scaffold15738-snap-gene-0.4, g69994, g8030, augustus_masked-scaffold10127-abinit-gene-0.0, g13379, maker-scaffold19826-augustus-gene-0.2, augustus_masked-scaffold01354-abinit-gene-0.16, g60076, g67385, g17276, g29308, g66763, g14871, g15221, g15726,
g49633, maker-scaffold07442-augustus-gene-0.15, g14806, g41039, maker-scaffold15309-snap-gene-0.5, maker-scaffold01958-augustus-gene-0.18, maker-scaffold00305-augustus-gene-0.38, g32385, maker-scaffold02870-snap-gene-0.29, g50573, maker-scaffold12540-snap-gene-0.11, maker-scaffold11240-snap-gene-0.9, g44774, g21277, g19632, g56430, g54212, g57674, g1892, g20841, g29362, maker-scaffold03599-snap-gene-0.22, g58043, g42727, g11839,
g79716, g44611, g49678, maker-scaffold29756-snap-gene-0.4, g32506, g2752, g55620, g52288, g64315, maker-scaffold02097-augustus-gene-0.25, g24357, g40903, g78325, augustus_masked-scaffold16419-abinit-gene-0.2, g28758, g8044, g40870, g12678, snap_masked-scaffold16593-abinit-gene-0.3, g22550, g28638, g12658, g53217, g70245, g67491,
g63506, g50496, g9159, g67992, g66929, g1075, g61731, g64932, g26349, augustus_masked-scaffold02741-abinit-gene-0.8, augustus_masked-scaffold26534-abinit-gene-0.0, g47233, maker-scaffold01666-snap-gene-0.25, maker-scaffold10029-snap-gene-0.14, g68414, snap_masked-scaffold04586-abinit-gene-0.5, maker-scaffold01495-snap-gene-0.39, maker-scaffold00314-augustus-gene-0.32, g38548, g51669, g10413, maker-scaffold04066-augustus-gene-0.18, g10687, maker-scaffold18128-augustus-gene-0.2, g11865,
maker-scaffold00671-augustus-gene-0.36, g74769, maker-scaffold07166-augustus-gene-0.9, g11224, maker-scaffold07568-augustus-gene-0.17, g21790, maker-scaffold28024-augustus-gene-0.3, g55344, g35283, g8015, g10651, g46345, snap_masked-scaffold06830-abinit-gene-0.8, g34797, g38411, g33097, maker-scaffold10303-snap-gene-0.12, maker-scaffold14520-augustus-gene-0.10, maker-scaffold02102-snap-gene-0.24, g20170, g62743, maker-scaffold01035-augustus-gene-0.33, g25752, g39817, g61420,
g73372, maker-scaffold00541-snap-gene-0.48, g45589, g27878, g24403, augustus_masked-scaffold04486-abinit-gene-0.7, g19382, g60803, g55875, g68053, g71879, g33717, g50604, g58921, g69326, g17479, g39154, g13199, g34758, g2757, g64741, maker-scaffold02487-augustus-gene-0.18, g12332, g9896, g1221,
g33767, snap_masked-scaffold01723-abinit-gene-0.19, g72572, augustus_masked-scaffold03722-abinit-gene-0.4, maker-scaffold00234-snap-gene-0.32, g24482, g47289, maker-scaffold07572-augustus-gene-0.13, g27160, g15039, g66366, g74321

Regulon: maker-scaffold02306-augustus-gene-0.21 targets
